# DDR1
Organism: Gallus gallus

Ligands in cell-cell communication lists:
1. C1QA: listed by ConnectomeDB2025; inferred from the human pair; PMID 29559654
2. COL1A1 (Collagen alpha-1(I) chain): listed by ConnectomeDB2025; inferred from the human pair; PMID 16440311, 9659899, 9659900
3. COL1A2 (Collagen alpha-2(I) chain): listed by ConnectomeDB2025; inferred from the human pair; PMID 16440311, 9659899, 9659900
4. COL2A1 (Collagen alpha-1(II) chain (Fragment)): listed by ConnectomeDB2025; inferred from the human pair; PMID 9659900
5. COL3A1 (Collagen alpha-1(III) chain (Fragments)): listed by ConnectomeDB2025; inferred from the human pair; PMID 9659900
6. COL4A1: listed by ConnectomeDB2025; inferred from the human pair; PMID 9659900
7. COL4A2: listed by ConnectomeDB2025; inferred from the human pair; PMID 9659900
8. COL4A3: listed by ConnectomeDB2025; inferred from the human pair; PMID 9659900
9. COL4A4: listed by ConnectomeDB2025; inferred from the human pair; PMID 9659900
10. COL4A5: listed by ConnectomeDB2025; inferred from the human pair; PMID 9659900
11. COL4A6: listed by ConnectomeDB2025; inferred from the human pair; PMID 9659900
12. COL5A1: listed by ConnectomeDB2025; inferred from the human pair; PMID 9659900
13. COL5A2: listed by ConnectomeDB2025; inferred from the human pair; PMID 9659900